Organism: Phycomyces blakesleeanus NRRL 1555(-). Proteins placed by automatic annotation (unreviewed entries).

Sub-pathway: protein N(6)-(lipoyl)lysine from octanoyl-[acyl-carrier-protein]
Step 2 of 2: lipoyl synthase (EC 2.8.1.8). Genes: PHYBLDRAFT_124181 (A0A163APM4)
  [[Fe-S] cluster scaffold protein carrying a second [4Fe-4S](2+) cluster] + N(6)-octanoyl-L-lysyl-[protein] + 2 oxidized [2Fe-2S]-[ferredoxin] + 2 S-adenosyl-L-methionine + 4 H(+) = [[Fe-S] cluster scaffold protein] + N(6)-[(R)-dihydrolipoyl]-L-lysyl-[protein] + 4 Fe(3+) + 2 hydrogen sulfide + 2 5'-deoxyadenosine + 2 L-methionine + 2 reduced [2Fe-2S]-[ferredoxin] [RHEA:16585]

Not placed at a step:
Other members. Genes: PHYBLDRAFT_31259 (A0A162TZZ4)

Pathway: protein lipoylation via endogenous pathway (protein modification) in Phycomyces blakesleeanus NRRL 1555(-).
